One subsystem of ecModel_batch (Yeast-Species-GEMs, ec_Kluyveromyces_marxianus_GEM), a genome-scale metabolic model of Kluyveromyces marxianus: 32 reactions and 12 genes.

1. catalase, EC 1.11.1.6
   2 hydrogen peroxide -> 2 H2O + oxygen  (peroxisome)
   Genes: CTA1

2. L-lactaldehyde:NADP+ 1-oxidoreductase, EC 1.1.1.-, 1.1.1.21, 1.1.1.265, 1.1.1.283
   H+ + methylglyoxal + NADPH -> (S)-lactaldehyde + NADP(+)  (cytoplasm)
   Genes: GRE3 or GRE2

3. phosphatidylinositol 4-kinase (1-16:0, 2-16:1), cell envelope, EC 2.7.1.67
   ATP + 1-phosphatidyl-1D-myo-inositol (1-16:0, 2-16:1) -> H+ + ADP + 1-phosphatidyl-1D-myo-inositol 4-phosphate (1-16:0, 2-16:1)  (cell envelope)
   Genes: LSB6 or STT4

4. PI 4-P 5-kinase (1-16:0, 2-16:1), cell envelope, EC 2.7.1.68
   ATP + 1-phosphatidyl-1D-myo-inositol 4-phosphate (1-16:0, 2-16:1) -> H+ + ADP + 1-phosphatidyl-1D-myo-inositol 4,5-bisphosphate (1-16:0, 2-16:1)  (cell envelope)
   Genes: MSS4

5. phosphatidylinositol 4-kinase (1-16:1, 2-16:1), cell envelope, EC 2.7.1.67
   ATP + 1-phosphatidyl-1D-myo-inositol (1-16:1, 2-16:1) -> H+ + ADP + 1-phosphatidyl-1D-myo-inositol 4-phosphate (1-16:1, 2-16:1)  (cell envelope)
   Genes: LSB6 or STT4

6. PI 4-P 5-kinase (1-16:1, 2-16:1), cell envelope, EC 2.7.1.68
   ATP + 1-phosphatidyl-1D-myo-inositol 4-phosphate (1-16:1, 2-16:1) -> H+ + ADP + 1-phosphatidyl-1D-myo-inositol 4,5-bisphosphate (1-16:1, 2-16:1)  (cell envelope)
   Genes: MSS4

7. phosphatidylinositol 4-kinase (1-18:0, 2-16:1), cell envelope, EC 2.7.1.67
   ATP + 1-phosphatidyl-1D-myo-inositol (1-18:0, 2-16:1) -> H+ + ADP + 1-phosphatidyl-1D-myo-inositol 4-phosphate (1-18:0, 2-16:1)  (cell envelope)
   Genes: LSB6 or STT4

8. PI 4-P 5-kinase (1-18:0, 2-16:1), cell envelope, EC 2.7.1.68
   ATP + 1-phosphatidyl-1D-myo-inositol 4-phosphate (1-18:0, 2-16:1) -> H+ + ADP + 1-phosphatidyl-1D-myo-inositol 4,5-bisphosphate (1-18:0, 2-16:1)  (cell envelope)
   Genes: MSS4

9. phosphatidylinositol 4-kinase (1-18:1, 2-16:1), cell envelope, EC 2.7.1.67
   ATP + 1-phosphatidyl-1D-myo-inositol (1-18:1, 2-16:1) -> H+ + ADP + 1-phosphatidyl-1D-myo-inositol 4-phosphate (1-18:1, 2-16:1)  (cell envelope)
   Genes: LSB6 or STT4

10. PI 4-P 5-kinase (1-18:1, 2-16:1), cell envelope, EC 2.7.1.68
   ATP + 1-phosphatidyl-1D-myo-inositol 4-phosphate (1-18:1, 2-16:1) -> H+ + ADP + 1-phosphatidyl-1D-myo-inositol 4,5-bisphosphate (1-18:1, 2-16:1)  (cell envelope)
   Genes: MSS4

11. phosphatidylinositol 4-kinase (1-16:0, 2-18:1), cell envelope, EC 2.7.1.67
   ATP + 1-phosphatidyl-1D-myo-inositol (1-16:0, 2-18:1) -> H+ + ADP + 1-phosphatidyl-1D-myo-inositol 4-phosphate (1-16:0, 2-18:1)  (cell envelope)
   Genes: LSB6 or STT4

12. PI 4-P 5-kinase (1-16:0, 2-18:1), cell envelope, EC 2.7.1.68
   ATP + 1-phosphatidyl-1D-myo-inositol 4-phosphate (1-16:0, 2-18:1) -> H+ + ADP + 1-phosphatidyl-1D-myo-inositol 4,5-bisphosphate (1-16:0, 2-18:1)  (cell envelope)
   Genes: MSS4

13. phosphatidylinositol 4-kinase (1-16:1, 2-18:1), cell envelope, EC 2.7.1.67
   ATP + 1-phosphatidyl-1D-myo-inositol (1-16:1, 2-18:1) -> H+ + ADP + 1-phosphatidyl-1D-myo-inositol 4-phosphate (1-16:1, 2-18:1)  (cell envelope)
   Genes: LSB6 or STT4

14. PI 4-P 5-kinase (1-16:1, 2-18:1), cell envelope, EC 2.7.1.68
   ATP + 1-phosphatidyl-1D-myo-inositol 4-phosphate (1-16:1, 2-18:1) -> H+ + ADP + 1-phosphatidyl-1D-myo-inositol 4,5-bisphosphate (1-16:1, 2-18:1)  (cell envelope)
   Genes: MSS4

15. phosphatidylinositol 4-kinase (1-18:0, 2-18:1), cell envelope, EC 2.7.1.67
   ATP + 1-phosphatidyl-1D-myo-inositol (1-18:0, 2-18:1) -> H+ + ADP + 1-phosphatidyl-1D-myo-inositol 4-phosphate (1-18:0, 2-18:1)  (cell envelope)
   Genes: LSB6 or STT4

16. PI 4-P 5-kinase (1-18:0, 2-18:1), cell envelope, EC 2.7.1.68
   ATP + 1-phosphatidyl-1D-myo-inositol 4-phosphate (1-18:0, 2-18:1) -> H+ + ADP + 1-phosphatidyl-1D-myo-inositol 4,5-bisphosphate (1-18:0, 2-18:1)  (cell envelope)
   Genes: MSS4

17. phosphatidylinositol 4-kinase (1-18:1, 2-18:1), cell envelope, EC 2.7.1.67
   ATP + 1-phosphatidyl-1D-myo-inositol (1-18:1, 2-18:1) -> H+ + ADP + 1-phosphatidyl-1D-myo-inositol 4-phosphate (1-18:1, 2-18:1)  (cell envelope)
   Genes: LSB6 or STT4

18. PI 4-P 5-kinase (1-18:1, 2-18:1), cell envelope, EC 2.7.1.68
   ATP + 1-phosphatidyl-1D-myo-inositol 4-phosphate (1-18:1, 2-18:1) -> H+ + ADP + 1-phosphatidyl-1D-myo-inositol 4,5-bisphosphate (1-18:1, 2-18:1)  (cell envelope)
   Genes: MSS4

19. PI 4-P 5-kinase (1-16:0, 2-16:1), nucleus, EC 2.7.1.68
   ATP + 1-phosphatidyl-1D-myo-inositol 4-phosphate (1-16:0, 2-16:1) -> ADP + H+ + 1-phosphatidyl-1D-myo-inositol 4,5-bisphosphate (1-16:0, 2-16:1)  (nucleus)
   Genes: MSS4

20. PI 4-P 5-kinase (1-16:1, 2-16:1), nucleus, EC 2.7.1.68
   ATP + 1-phosphatidyl-1D-myo-inositol 4-phosphate (1-16:1, 2-16:1) -> ADP + H+ + 1-phosphatidyl-1D-myo-inositol 4,5-bisphosphate (1-16:1, 2-16:1)  (nucleus)
   Genes: MSS4

21. PI 4-P 5-kinase (1-18:0, 2-16:1), nucleus, EC 2.7.1.68
   ATP + 1-phosphatidyl-1D-myo-inositol 4-phosphate (1-18:0, 2-16:1) -> ADP + H+ + 1-phosphatidyl-1D-myo-inositol 4,5-bisphosphate (1-18:0, 2-16:1)  (nucleus)
   Genes: MSS4

22. PI 4-P 5-kinase (1-18:1, 2-16:1), nucleus, EC 2.7.1.68
   ATP + 1-phosphatidyl-1D-myo-inositol 4-phosphate (1-18:1, 2-16:1) -> ADP + H+ + 1-phosphatidyl-1D-myo-inositol 4,5-bisphosphate (1-18:1, 2-16:1)  (nucleus)
   Genes: MSS4

23. PI 4-P 5-kinase (1-16:0, 2-18:1), nucleus, EC 2.7.1.68
   ATP + 1-phosphatidyl-1D-myo-inositol 4-phosphate (1-16:0, 2-18:1) -> ADP + H+ + 1-phosphatidyl-1D-myo-inositol 4,5-bisphosphate (1-16:0, 2-18:1)  (nucleus)
   Genes: MSS4

24. PI 4-P 5-kinase (1-16:1, 2-18:1), nucleus, EC 2.7.1.68
   ATP + 1-phosphatidyl-1D-myo-inositol 4-phosphate (1-16:1, 2-18:1) -> ADP + H+ + 1-phosphatidyl-1D-myo-inositol 4,5-bisphosphate (1-16:1, 2-18:1)  (nucleus)
   Genes: MSS4

25. PI 4-P 5-kinase (1-18:0, 2-18:1), nucleus, EC 2.7.1.68
   ATP + 1-phosphatidyl-1D-myo-inositol 4-phosphate (1-18:0, 2-18:1) -> ADP + H+ + 1-phosphatidyl-1D-myo-inositol 4,5-bisphosphate (1-18:0, 2-18:1)  (nucleus)
   Genes: MSS4

26. PI 4-P 5-kinase (1-18:1, 2-18:1), nucleus, EC 2.7.1.68
   ATP + 1-phosphatidyl-1D-myo-inositol 4-phosphate (1-18:1, 2-18:1) -> ADP + H+ + 1-phosphatidyl-1D-myo-inositol 4,5-bisphosphate (1-18:1, 2-18:1)  (nucleus)
   Genes: MSS4

27. 1,3-beta-glucan synthase (arm)
   UDP-D-glucose -> pmet_r_0005  (cytoplasm)
   Genes: GSC2 or FKS3 or (FKS1 and ELO2)

28. 1,3-beta-glucan synthase (No1)
   pmet_r_0005 [cytoplasm] + 2.0129e-05 prot_W0THG6 [cytoplasm] -> (1->3)-beta-D-glucan [cell envelope] + H+ [cytoplasm] + UDP [cytoplasm]
   Genes: GSC2

29. 1,3-beta-glucan synthase (No2)
   pmet_r_0005 [cytoplasm] + 2.0129e-05 prot_W0T4N5 [cytoplasm] -> (1->3)-beta-D-glucan [cell envelope] + H+ [cytoplasm] + UDP [cytoplasm]
   Genes: ELO2

30. catalase (No1)
   2 hydrogen peroxide + 3.268e-10 prot_W0TDD2 -> 2 H2O + oxygen  (cytoplasm)
   Genes: CTT1

31. glycerol-3-phosphate dehydrogenase (NAD) (No1)
   dihydroxyacetone phosphate + H+ + NADH + 7.1225e-07 prot_W0T4T5 -> glycerol 3-phosphate + NAD  (cytoplasm)
   Genes: GPD2

32. glycerol-3-phosphate dehydrogenase (NAD) (No1)
   dihydroxyacetone phosphate [mitochondrion] + H+ [mitochondrion] + NADH [mitochondrion] + 7.1225e-07 prot_W0T4T5 [cytoplasm] -> glycerol 3-phosphate [mitochondrion] + NAD [mitochondrion]
   Genes: GPD2

Subsystem: MAPK signaling pathway - yeast